Pathway: Folate transport and metabolism - Peribacillus psychrosaccharolyticus
KEGG pathway ppsr04981
Organism: Peribacillus psychrosaccharolyticus (Prokaryotes > Bacteria > Bacilli > Peribacillus)
Genes are placed on KEGG's reference pathway by orthology. The organism may not use every step.
Class: Organismal Systems > Digestive system

## Genes
I6J18_20615: 5-formyltetrahydrofolate cyclo-ligase [K01934; EC 6.3.3.2]
I6J18_22195: dihydrofolate reductase [K00287; EC 1.5.1.3]
I6J18_15585: serine hydroxymethyltransferase [K00600; EC 2.1.2.1]
I6J18_22190: thymidylate synthase [K00560; EC 2.1.1.45]
metH (I6J18_22600): methionine synthase [K00548; EC 2.1.1.13]
